Organism: Modicisalibacter xianhensis. Proteins placed by automatic annotation (unreviewed entries).

Sub-pathway: FAD from FMN
Step 1 of 1: FAD synthase (EC 2.7.7.2); riboflavin kinase (EC 2.7.1.26). Genes: SAMN04487959_11825 (A0A1I3FGG8)
  FMN + ATP + H(+) = FAD + diphosphate [RHEA:17237]
  riboflavin + ATP = FMN + ADP + H(+) [RHEA:14357]

Pathway: FAD biosynthesis (cofactor biosynthesis) in Modicisalibacter xianhensis.
